A KEGG organism pathway
Organism: Nitrospira moscoviensis (Prokaryotes > Bacteria > Nitrospirota > Nitrospira)
The steps and any description are KEGG's general ones. This genome's genes are matched to them by orthology.

[Genes]
- NITMOv2_1158: putative Outer membrane efflux protein [K12340]
- NITMOv2_1475: putative Outer membrane protein TolC [K12340]
- NITMOv2_3577: putative Outer membrane efflux protein [K12340]
- hlyD (NITMOv2_1157): Type I secretion membrane fusion protein HlyD [K11003]
- hlyB (NITMOv2_1156): Type I secretion system ATPase HlyB [K11004]
- NITMOv2_3369: putative General secretion pathway protein
- NITMOv2_4575: putative general secretion pathway protein
- NITMOv2_2104: exported protein of unknown function [K02452]
- NITMOv2_4799: exported protein of unknown function [K02452]
- gspF (NITMOv2_2106): General secretion pathway protein F [K02455]
- gspG (NITMOv2_2107): General secretion pathway protein G [K02456]
- gspG (NITMOv2_3367): General secretion pathway protein G [K02456]
- gspG (NITMOv2_3368): General secretion pathway protein G [K02456]
- NITMOv2_2109: hypothetical protein [K02457]
- NITMOv2_2110: putative general secretion pathway protein I [K02458]
- NITMOv2_2111: hypothetical protein [K02459]
- NITMOv2_2115: putative General secretion pathway protein K [K02460]
- NITMOv2_2113: hypothetical protein [K02461]
- NITMOv2_2114: hypothetical protein [K02462]
- gspE (NITMOv2_2105): Type II secretion system protein E [K02454; EC 7.4.2.8]
- secD (NITMOv2_3633): Protein translocase subunit SecD [K03072]
- secF (NITMOv2_3632): Protein translocase subunit SecF [K03074]
- secE (NITMOv2_1194): Preprotein translocase, subunit SecE [K03073]
- secG (NITMOv2_0981): Protein-export membrane protein SecG [K03075]
- secY (NITMOv2_1226): preprotein translocase membrane subunit [K03076]
- yajC (NITMOv2_3634): Preprotein translocase, subunit YajC [K03210]
- oxaA (NITMOv2_0285): Inner-membrane protein insertion factor OxaA [K03217]
- secA (NITMOv2_0547): preprotein translocase subunit, ATPase [K03070; EC 7.4.2.8]
- ftsY (NITMOv2_4441): Signal recognition particle receptor FtsY [K03110]
- ffh (NITMOv2_3569): Signal Recognition Particle protein [K03106; EC 3.6.5.4]
- tatA (NITMOv2_3619): Sec-independent protein translocase protein TatA [K03116]
- tatA (NITMOv2_4426): Sec-independent protein translocase protein TatA [K03116]
- tatA (NITMOv2_4427): Sec-independent protein translocase protein TatA [K03116]
- tatC (NITMOv2_1471): Sec-independent protein translocase TatC [K03118]
- tatC (NITMOv2_3678): Twin-arginine targeting protein translocase TatC [K03118]

This pathway is Bacterial secretion system - Nitrospira moscoviensis.
KEGG pathway nmv03070
Class: Environmental Information Processing > Membrane transport
